MapMan bin: Cellular respiration > oxidative phosphorylation > NADH dehydrogenase complex > non-core modules > beta subcomplex > component NDUFB1
Species: Helianthus annuus
Database: MapMan bin assignment (PLAZA 5.0)
Identifier: 2.4.1.4.2.1
Parent bin: Cellular respiration > oxidative phosphorylation > NADH dehydrogenase complex > non-core modules > beta subcomplex

Genes assigned to this bin (2):
- HanXRQChr17g0564261
- HanXRQChr08g0213481
